# protein > synthesis > ribosomal protein > prokaryotic > unknown organellar > 30S subunit > S21

Organism: Eucalyptus grandis
Source: MapMan bin assignment (MapMan 3, Phytozome 201)

Genes assigned to this bin (3):
- EUGRSUZ_L01336
- LOC104423937 (30S ribosomal protein S21, chloroplastic)
- LOC104429448 (30S ribosomal protein S21, chloroplastic)

Identifier: 29.2.1.1.3.1.21
Parent bin: protein > synthesis > ribosomal protein > prokaryotic > unknown organellar > 30S subunit
